Molybdopterin biosynthesis in Solidesulfovibrio aerotolerans

Class: Cofactor biosynthesis. Proteins placed by automatic annotation (unreviewed entries).

Member: molybdopterin synthase (EC 2.8.1.12). Genes: GTA51_18430 (A0A7C9MHI3)
  2 [molybdopterin-synthase sulfur-carrier protein]-C-terminal-Gly-aminoethanethioate + cyclic pyranopterin phosphate + H2O = molybdopterin + 2 [molybdopterin-synthase sulfur-carrier protein]-C-terminal Gly-Gly + 2 H(+) [RHEA:26333]
Member: molybdopterin adenylyltransferase (EC 2.7.7.75). Genes: GTA51_15800 (A0A7C9INA5)
  molybdopterin + ATP + H(+) = adenylyl-molybdopterin + diphosphate [RHEA:31331]
Member: molybdopterin molybdotransferase (EC 2.10.1.1). Genes: GTA51_16245 (A0A7C9INZ6), GTA51_11740 (A0A7C9IUQ3), GTA51_16265 (A0A7C9MH09)
  adenylyl-molybdopterin + molybdate = Mo-molybdopterin + AMP + H(+) [RHEA:35047]
Member: GTP 3',8-cyclase (EC 4.1.99.22). Genes: moaA (GTA51_12705, A0A7C9MG49)
  GTP + AH2 + S-adenosyl-L-methionine = (8S)-3',8-cyclo-7,8-dihydroguanosine 5'-triphosphate + 5'-deoxyadenosine + L-methionine + A + H(+) [RHEA:49576]
Member: cyclic pyranopterin monophosphate synthase (EC 4.6.1.17). Genes: moaC (GTA51_13720, A0A7C9IM77)
  (8S)-3',8-cyclo-7,8-dihydroguanosine 5'-triphosphate = cyclic pyranopterin phosphate + diphosphate [RHEA:49580]
Other members. Genes: GTA51_10810 (A0A7C9N5P8)
